Tricarboxylic acid cycle in Halapricum desulfuricans

Class: Carbohydrate metabolism. Proteins placed by automatic annotation (unreviewed entries).

Sub-pathway: (S)-malate from fumarate
Step 1 of 1: fumarate hydratase (EC 4.2.1.2). Genes: fumC (HSR122_1997, A0A897N9B1), fumC (HSEST_0619, A0A897NRS8)
  (S)-malate = fumarate + H2O [RHEA:12460]

Sub-pathway: isocitrate from oxaloacetate
Step 1 of 2: citrate synthase (unknown stereospecificity) (EC 2.3.3.16); citrate (Si)-synthase (EC 2.3.3.1). Genes: gltA (HSR122_0280, A0A897N506), gltA2 (HSEST_2444, A0A897NU49)
  oxaloacetate + acetyl-CoA + H2O = citrate + CoA + H(+) [RHEA:16845]

Sub-pathway: succinate from succinyl-CoA (ligase route)
Step 1 of 1: succinate--CoA ligase (ADP-forming) (EC 6.2.1.5); succinate--CoA ligase (GDP-forming) (EC 6.2.1.4). Genes: sucC (HSR122_0486, A0A897N9T5), sucD (HSR122_0487, A0A897NJQ6), sucD (HSEST_0204, A0A897NLY8), sucC (HSEST_0203, A0A897NUC1)
  succinate + ATP + CoA = succinyl-CoA + ADP + phosphate [RHEA:17661]
  GTP + succinate + CoA = succinyl-CoA + GDP + phosphate [RHEA:22120]
